One subsystem of EMBL GEMs Actinotignum schaalii CCUG 27420, a genome-scale metabolic model of Actinotignum schaalii CCUG 27420: 3 reactions and 2 genes.
The model file names no subsystems; reactions are grouped by the subsystem or pathway that their identifiers have in BiGG, VMH, KEGG or MetaCyc, so a group may be only a fragment of its pathway.

reaction | equation | compartment | EC | gene rule | PMID
FMN reductase  NADPH dependent | FMN + H+ + Nicotinamide adenine dinucleotide phosphate - reduced -> Nicotinamide adenine dinucleotide phosphate + Flavin mononucleotide reduced | cytosol | - | FB03_RS01635 | -
Menauinol oxidase  72 protons | 4 H+ [cytosol] + 0.5 O2 [cytosol] + Menaquinol 7 [cytosol] -> H2O [cytosol] + 4 H+ [extracellular space] + Menaquinone 7 [cytosol] | several | - | - | -
NADH dehydrogenase  Menaquinone 7  no proton | H+ + Nicotinamide adenine dinucleotide - reduced + Menaquinone 7 -> Nicotinamide adenine dinucleotide + Menaquinol 7 | cytosol | - | WP_026429440.1 | -

Genes: FB03_RS01635, WP_026429440.1

Subsystem: Membrane bioenergetics